# RNA processing > messenger ribonucleoparticle (mRNP) export > TREX-2 mRNP trafficking complex > component DSS1/Sem1

Organism: Beta vulgaris
Source: MapMan bin assignment (PLAZA 5.0)

Genes assigned to this bin (1):
- EL10Ac5g10777

Identifier: 16.10.2.4
Parent bin: RNA processing > messenger ribonucleoparticle (mRNP) export > TREX-2 mRNP trafficking complex
